# Pyruvate metabolism - Sulfurihydrogenibium sp. YO3AOP1
KEGG pathway sul00620
Organism: Sulfurihydrogenibium sp. YO3AOP1 (Prokaryotes > Bacteria > Aquificota > Sulfurihydrogenibium)
Projected from a reference pathway through KEGG orthologs, so not all of it need apply to this organism.
Class: Metabolism > Carbohydrate metabolism

Reactions:
* Pyruvate <=> Acetyl-CoA. 2 Reduced ferredoxin + Acetyl-CoA + CO2 + 2 H+ <=> 2 Oxidized ferredoxin + Pyruvate + CoA (R01196, EC 1.2.7.1, 1.2.7.11). Catalysed by pyruvate ferredoxin oxidoreductase alpha subunit: SYO3AOP1_0613; pyruvate ferredoxin oxidoreductase beta subunit: SYO3AOP1_0612; pyruvate ferredoxin oxidoreductase delta subunit: SYO3AOP1_0614; pyruvate ferredoxin oxidoreductase gamma subunit: SYO3AOP1_0615; 2-oxoglutarate/2-oxoacid ferredoxin oxidoreductase subunit alpha: SYO3AOP1_0618; 2-oxoglutarate/2-oxoacid ferredoxin oxidoreductase subunit beta: SYO3AOP1_0617.
* Enzyme N6-(dihydrolipoyl)lysine <=> Enzyme N6-(lipoyl)lysine. Enzyme N6-(dihydrolipoyl)lysine + NAD+ <=> Enzyme N6-(lipoyl)lysine + NADH + H+ (R07618, EC 1.8.1.4). Catalysed by dihydrolipoyl dehydrogenase: SYO3AOP1_0898.
* Oxaloacetate <=> (S)-Malate. (S)-Malate + NAD+ <=> Oxaloacetate + NADH + H+ (R00342, EC 1.1.1.37). Catalysed by malate dehydrogenase: SYO3AOP1_0624.
* Pyruvate <=> Phosphoenolpyruvate. ATP + Pyruvate + H2O <=> AMP + Phosphoenolpyruvate + Orthophosphate (R00199, EC 2.7.9.2). Catalysed by pyruvate, water dikinase: SYO3AOP1_1054.
* Phosphoenolpyruvate => Pyruvate. ATP + Pyruvate <=> ADP + Phosphoenolpyruvate (R00200, EC 2.7.1.40). Catalysed by pyruvate kinase: SYO3AOP1_0383.
* Acetyl phosphate => Acetate. Acetyl phosphate + H2O <=> Acetate + Orthophosphate (R00317, EC 3.6.1.7). Catalysed by acylphosphatase: SYO3AOP1_1449.
* Acetate <=> Acetyl adenylate. ATP + Acetate <=> Diphosphate + Acetyl adenylate (R00316, EC 6.2.1.1). Catalysed by acetyl-CoA synthetase: SYO3AOP1_1587.
* Acetyl adenylate <=> Acetyl-CoA. Acetyl adenylate + CoA <=> AMP + Acetyl-CoA (R00236, EC 6.2.1.1). Catalysed by acetyl-CoA synthetase: SYO3AOP1_1587.
* Pyruvate => Oxaloacetate. ATP + Pyruvate + HCO3- <=> ADP + Orthophosphate + Oxaloacetate (R00344, EC 6.4.1.1). Catalysed by pyruvate carboxylase subunit A: SYO3AOP1_1043; pyruvate carboxylase subunit B: SYO3AOP1_0139.
* Acetyl-CoA => Malonyl-CoA. ATP + Acetyl-CoA + HCO3- <=> ADP + Orthophosphate + Malonyl-CoA (R00742, EC 6.4.1.2). Catalysed by acetyl-CoA carboxylase, biotin carboxylase subunit: SYO3AOP1_1742; acetyl-CoA carboxylase carboxyl transferase subunit alpha: SYO3AOP1_1151; acetyl-CoA carboxylase carboxyl transferase subunit beta: SYO3AOP1_1451; acetyl-CoA carboxylase biotin carboxyl carrier protein: SYO3AOP1_1062.
* Acetyl-CoA => alpha-Isopropylmalate. alpha-Isopropylmalate + CoA <=> Acetyl-CoA + 3-Methyl-2-oxobutanoic acid + H2O (R01213, EC 2.3.3.13). Catalysed by 2-isopropylmalate synthase: SYO3AOP1_1775, SYO3AOP1_1033.
* (R)-Lactate <=> Pyruvate. (R)-Lactate + NAD+ <=> Pyruvate + NADH + H+ (R00704, EC 1.1.1.28). Catalysed by D-lactate dehydrogenase: SYO3AOP1_0314.
* Phosphoenolpyruvate => Pyruvate. Nucleoside triphosphate + Pyruvate <=> NDP + Phosphoenolpyruvate (R02320, EC 2.7.1.40). Catalysed by pyruvate kinase: SYO3AOP1_0383.
* (S)-Malate <=> Fumarate. (S)-Malate <=> Fumarate + H2O (R01082, EC 4.2.1.2). Catalysed by fumarate hydratase subunit alpha: SYO3AOP1_0623; fumarate hydratase subunit beta: SYO3AOP1_0622.
* (R)-S-Lactoylglutathione => (R)-Lactate. (R)-S-Lactoylglutathione + H2O <=> Glutathione + (R)-Lactate (R01736, EC 3.1.2.6). Catalysed by hydroxyacylglutathione hydrolase: SYO3AOP1_1739.

Compounds on the reference map, across all species:
Pyruvate; Acetyl-CoA; Acetate; Oxaloacetate; Succinate; Formate; Thiamin diphosphate; Phosphoenolpyruvate; Malonyl-CoA; Acetaldehyde; Fumarate; (S)-Malate; (S)-Lactate; Acetyl phosphate; (R)-Lactate; Acetoacetyl-CoA; (S)-Lactaldehyde; Ethanol; Methylglyoxal; (R)-Lactaldehyde; (R)-2-Hydroxybutane-1,2,4-tricarboxylate; (R)-2-Ethylmalate; alpha-Isopropylmalate; Acetylenedicarboxylate; (R)-S-Lactoylglutathione; 2-Hydroxyethylenedicarboxylate; 2-(alpha-Hydroxyethyl)thiamine diphosphate; Acetyl adenylate; 2-Propylmalate; Enzyme N6-(lipoyl)lysine; Enzyme N6-(dihydrolipoyl)lysine; [Dihydrolipoyllysine-residue acetyltransferase] S-acetyldihydrolipoyllysine

Modules complete in this genome:
* Pyruvate oxidation, pyruvate => acetyl-CoA (M00307)

Related pathways:
* Glycolysis / Gluconeogenesis; Citrate cycle (TCA cycle); Fatty acid biosynthesis; Alanine, aspartate and glutamate metabolism; Glycine, serine and threonine metabolism; Valine, leucine and isoleucine biosynthesis; Lysine biosynthesis; Glyoxylate and dicarboxylate metabolism; Propanoate metabolism; Butanoate metabolism; Nicotinate and nicotinamide metabolism
